A KEGG organism pathway
Organism: Mycoplasma tauri (Prokaryotes > Bacteria > Mycoplasmatota > Mycoplasma)
The steps and any description are KEGG's general ones. This genome's genes are matched to them by orthology.
Only part of this genome's gene assignments is listed here.

[Genes]
- rplK (JS510_00530): large subunit ribosomal protein L11 [K02867]
- rplM (JS510_00825): large subunit ribosomal protein L13 [K02871]
- rplN (JS510_02350): large subunit ribosomal protein L14 [K02874]
- rplO (JS510_02310): large subunit ribosomal protein L15 [K02876]
- rplP (JS510_02365): large subunit ribosomal protein L16 [K02878]
- rplQ (JS510_01105): large subunit ribosomal protein L17 [K02879]
- rplS (JS510_02650): large subunit ribosomal protein L19 [K02884]
- rplT (JS510_00715): large subunit ribosomal protein L20 [K02887]
- rplU (JS510_02455): large subunit ribosomal protein L21 [K02888]
- rplV (JS510_02375): large subunit ribosomal protein L22 [K02890]
- rplW (JS510_02390): large subunit ribosomal protein L23 [K02892]
- JS510_02345: 50S ribosomal protein L24 [K02895]
- rpmA (JS510_02450): large subunit ribosomal protein L27 [K02899]
- rplC (JS510_02400): large subunit ribosomal protein L3 [K02906]
- rpmE (JS510_02555): large subunit ribosomal protein L31 [K02909]
- rpmF (JS510_00765): large subunit ribosomal protein L32 [K02911]
- rpmG (JS510_00180): large subunit ribosomal protein L33 [K02913]
- rpmG (JS510_01345): large subunit ribosomal protein L33 [K02913]
- rpmH (JS510_00095): large subunit ribosomal protein L34 [K02914]
- rpmI (JS510_00720): large subunit ribosomal protein L35 [K02916]
- rpmJ (JS510_01085): large subunit ribosomal protein L36 [K02919]
- rplD (JS510_02395): large subunit ribosomal protein L4 [K02926]
- rplE (JS510_02340): large subunit ribosomal protein L5 [K02931]
- rplF (JS510_02325): large subunit ribosomal protein L6 [K02933]
- rplL (JS510_02760): large subunit ribosomal protein L7/L12 [K02935]
- rpsJ (JS510_02405): small subunit ribosomal protein S10 [K02946]
- rpsK (JS510_01095): small subunit ribosomal protein S11 [K02948]
- rpsL (JS510_02695): small subunit ribosomal protein S12 [K02950]
- rpsM (JS510_01090): small subunit ribosomal protein S13 [K02952]
- rpsO (JS510_00280): small subunit ribosomal protein S15 [K02956]
- rpsP (JS510_02660): small subunit ribosomal protein S16 [K02959]
- rpsQ (JS510_02355): small subunit ribosomal protein S17 [K02961]
- rpsS (JS510_02380): small subunit ribosomal protein S19 [K02965]
- rpsB (JS510_01495): small subunit ribosomal protein S2 [K02967]
- rpsC (JS510_02370): small subunit ribosomal protein S3 [K02982]
- rpsD (JS510_02560): small subunit ribosomal protein S4 [K02986]
- rpsE (JS510_02315): small subunit ribosomal protein S5 [K02988]
- rpsF (JS510_02260): small subunit ribosomal protein S6 [K02990]
- rpsG (JS510_02690): small subunit ribosomal protein S7 [K02992]
- rpsH (JS510_02330): small subunit ribosomal protein S8 [K02994]
- rpsI (JS510_00820): small subunit ribosomal protein S9 [K02996]

Name of this pathway: Ribosome - Mycoplasma tauri
KEGG pathway mtau03010
Class: Genetic Information Processing > Translation
